Glycerol degradation via glycerol kinase pathway in Guptibacillus hwajinpoensis

Class: Polyol metabolism. Proteins placed by automatic annotation (unreviewed entries).

Sub-pathway: sn-glycerol 3-phosphate from glycerol
Step 1 of 1: glycerol kinase (EC 2.7.1.30). Genes: glpK (AB986_13870, A0A0J6CV43)
  glycerol + ATP = sn-glycerol 3-phosphate + ADP + H(+) [RHEA:21644]

Sub-pathway: glycerone phosphate from sn-glycerol 3-phosphate (anaerobic route)
Step 1 of 1: glycerol-3-phosphate dehydrogenase (EC 1.1.5.3). Genes: AB986_13875 (A0A0J6CX65)
  a quinone + sn-glycerol 3-phosphate = dihydroxyacetone phosphate + a quinol [RHEA:18977]
